Purine salvage in Candidatus Purcelliella pentastirinorum OLIH

Genome GCF_003391335.1 (Gammaproteobacteria); 1 of 5 orthologous groups present.

- HptA, Hypoxanthine-guanine phosphoribosyltransferase (COG0634; EC 2.4.2.8): C9I82_RS01565 (WP_115956102.1, 176 aa)
Not found in this genome: DeoD (COG0813), XapA (COG0005), Apt (COG0503), Hpt1 (COG2236)
